GMP biosynthesis in Carnobacterium alterfunditum

Class: Purine metabolism. Proteins placed by automatic annotation (unreviewed entries).

Sub-pathway: GMP from XMP (L-Gln route)
Step 1 of 1: GMP synthase (glutamine-hydrolyzing) (EC 6.3.5.2). Genes: guaA (SAMN05878443_2167, A0A1N6HYI6)
  XMP + L-glutamine + ATP + H2O = GMP + L-glutamate + AMP + diphosphate + 2 H(+) [RHEA:11680]
